# RNA biosynthesis > transcriptional regulation > Homeobox  transcription factor superfamily > transcription factor (HD-ZIP IV)

Organism: Salvia bowleyana
Source: MapMan bin assignment (PLAZA 5.0)

Genes assigned to this bin (11):
SalBow1G1641, SalBow1G4638, SalBow2G1175, SalBow3G4366, SalBow4G1127, SalBow5G1969, SalBow5G2976, SalBow5G4415, SalBow5G5538, SalBow8G1823, SalBow8G4303

Identifier: 15.5.3.3
Parent bin: RNA biosynthesis > transcriptional regulation > Homeobox  transcription factor superfamily
